oleate beta-oxidation in Chlorella ohadii
Subsystem of Chlorella Ohadii GEM (fayazsoleymani/c_ohadii_GEM), a genome-scale metabolic model of Chlorella ohadii. It holds 9 reactions and 13 genes.

1. RXN-14229, EC 1.3.8.7
   octanoyl-CoA + H+ + ETF-Oxidized => (2E)-oct-2-enoyl-CoA + ETF-Reduced  (peroxisome)
   Genes: KAI7835657.1 and KAI7838260.1 and KAI7838456.1 and KAI7839891.1 and KAI7841362.1

2. (S)-3-Hydroxydodecanoyl-CoA:NAD+ oxidoreductase (RXN-20676), EC 1.1.1.35, 1.1.1.211
   (S)-3-hydroxydodecanoyl-CoA + NAD+ => 3-oxododecanoyl-CoA + NADH + H+  (cytoplasm)
   Genes: KAI7835999.1 or KAI7838795.1

3. decanoyl-CoA C-acyltransferase (RXN-14274), EC 2.3.1.9, 2.3.1.16
   CoA + 3-oxododecanoyl-CoA => acetyl-CoA + decanoyl-CoA  (cytoplasm)
   Genes: KAI7843663.1 or KAI7840879.1 or KAI7842236.1 or KAI7843662.1 or KAI7840880.1

4. (S)-3-hydroxydecanoyl-CoA dehydrogenase (RXN-12490), EC 1.1.1.35
   (S)-3-hydroxydecanoyl-CoA + NAD+ => 3-oxodecanoyl-CoA + NADH + H+  (cytoplasm)
   Genes: KAI7835999.1 or KAI7838795.1

5. acetyl-CoA C-octanoyltransferase (RXN-13617), EC 2.3.1.9, 2.3.1.16
   CoA + 3-oxodecanoyl-CoA => acetyl-CoA + octanoyl-CoA  (cytoplasm)
   Genes: KAI7843663.1 or KAI7840879.1 or KAI7842236.1 or KAI7843662.1 or KAI7840880.1

6. hexanoyl-CoA C-acyltransferase (RXN-14277), EC 2.3.1.9, 2.3.1.16
   CoA + 3-oxooctanoyl-CoA => acetyl-CoA + hexanoyl-CoA  (cytoplasm)
   Genes: KAI7843663.1 or KAI7840879.1 or KAI7842236.1 or KAI7843662.1 or KAI7840880.1

7. hexanoyl-CoA dehydrogenase (RXN-14278), EC 1.3.8.7
   H+ + ETF-Oxidized + hexanoyl-CoA => ETF-Reduced + trans-hex-2-enoyl-CoA  (peroxisome)
   Genes: KAI7835657.1 and KAI7838260.1 and KAI7838456.1 and KAI7839891.1 and KAI7841362.1

8. trans-Delta2-decenoyl-CoA hydratase_mitochondrion (RXN-13616), EC 4.2.1.74
   H2O + (2E)-dec-2-enoyl-CoA => (S)-3-hydroxydecanoyl-CoA  (mitochondrion)
   Genes: KAI7835999.1 or KAI7838795.1 or KAI7838571.1

9. RXN-12567_mitochondrion (RXN-12567), EC 4.2.1.74
   H2O + trans-hex-2-enoyl-CoA => (S)-3-hydroxyhexanoyl-CoA  (mitochondrion)
   Genes: KAI7835999.1 or KAI7838795.1 or KAI7838571.1

Genes: KAI7835657.1, KAI7838260.1, KAI7838456.1, KAI7839891.1, KAI7841362.1, KAI7843663.1, KAI7840879.1, KAI7842236.1, KAI7843662.1, KAI7840880.1, KAI7835999.1, KAI7838795.1, KAI7838571.1